Glycine cleavage in Desulfarculus baarsii DSM 2075

Genome GCF_000143965.1 (Thermodesulfobacteriota); 2 of 5 orthologous groups present.

- GcvH, Glycine cleavage system protein H (lipoate-binding) (COG0509): DEBA_RS02050 (WP_013257241.1, 129 aa), DEBA_RS14910 (WP_013259774.1, 139 aa), DEBA_RS15185 (WP_013259830.1, 144 aa)
- Lpd, Dihydrolipoyl dehydrogenase (COG1249; EC 1.8.1.4): DEBA_RS03470 (WP_013257520.1, 456 aa), DEBA_RS10965 (WP_013259003.1, 478 aa), DEBA_RS14895 (WP_013259771.1, 456 aa)
  N(6)-[(R)-dihydrolipoyl]-L-lysyl-[protein] + NAD(+) = N(6)-[(R)-lipoyl]-L-lysyl-[protein] + NADH + H(+)
Not found in this genome: GcvP1 (COG0403), GcvP2 (COG1003), GcvT (COG0404)
